Amino acid metabolism > biosynthesis > glutamate family > glutamate-derived amino acids > ornithine > N2-acetylornithine:glutamate acetyltransferase
Setaria italica, MapMan bin assignment (PLAZA 5.0)

Identifier: 4.1.1.1.1.5
Parent bin: Amino acid metabolism > biosynthesis > glutamate family > glutamate-derived amino acids > ornithine

Genes assigned to this bin (1):
- Seita.9G449900
